Cobalamin transport and metabolism - Planktothrix agardhii
KEGG pathway pagh04980
Organism: Planktothrix agardhii (Prokaryotes > Bacteria > Cyanobacteriota > Planktothrix)
Derived from the reference map by orthology, which does not show that the pathway is active here.
Only part of this genome's gene assignments is listed here.
Class: Organismal Systems > Digestive system

Genes
metH (NIES204_40230): 5-methyltetrahydrofolate--homocysteine methyltransferase [K00548; EC 2.1.1.13]
